Transport, extracellular in Staphylococcus cohnii hu 01 (part 2 of 2)
Subsystem of AGORA2 Staphylococcus cohnii hu 01, a genome-scale metabolic model of Staphylococcus cohnii hu 01, version 2.01. It holds 181 reactions and 195 genes.

85. Glycyl-L-glutamate transport via ABC system
   ATP [cytosol] + Glycyl-L-glutamate [extracellular space] + H2O [cytosol] -> ADP [cytosol] + Glycyl-L-glutamate [cytosol] + H+ [cytosol] + phosphate [cytosol]
   Genes: (g.213837.CDS.4553 or g.213837.CDS.5097 or g.213837.CDS.617 or g.213837.CDS.3567) or (g.213837.CDS.3332 or g.213837.CDS.4864 or g.213837.CDS.5212 or g.213837.CDS.623 or g.213837.CDS.1449 or g.213837.CDS.3494 or g.213837.CDS.4414) or (g.213837.CDS.3885 or g.213837.CDS.4782 or g.213837.CDS.5173 or g.213837.CDS.519) or (g.213837.CDS.4259 or g.213837.CDS.5622 or g.213837.CDS.1906 or g.213837.CDS.4697 or g.213837.CDS.5189 or g.213837.CDS.5592 or g.213837.CDS.3784 or g.213837.CDS.4845 or g.213837.CDS.4326 or g.213837.CDS.387 or g.213837.CDS.1413 or g.213837.CDS.743 or g.213837.CDS.3982 or g.213837.CDS.1179 or g.213837.CDS.5180)

86. Transport of Glycylleucine by the Apical Pept1 Amino Acid Transporters
   Glycylleucine [extracellular space] + H+ [extracellular space] -> Glycylleucine [cytosol] + H+ [cytosol]
   Genes: (g.213837.CDS.3567 or g.213837.CDS.4553 or g.213837.CDS.5097 or g.213837.CDS.617) or (g.213837.CDS.3494 or g.213837.CDS.4414 or g.213837.CDS.3332 or g.213837.CDS.5212 or g.213837.CDS.4864 or g.213837.CDS.623 or g.213837.CDS.1449) or (g.213837.CDS.3885 or g.213837.CDS.5173 or g.213837.CDS.4782 or g.213837.CDS.519) or (g.213837.CDS.4845 or g.213837.CDS.3784 or g.213837.CDS.5592 or g.213837.CDS.5189 or g.213837.CDS.4697 or g.213837.CDS.1906 or g.213837.CDS.5622 or g.213837.CDS.4259 or g.213837.CDS.5180 or g.213837.CDS.3982 or g.213837.CDS.1179 or g.213837.CDS.743 or g.213837.CDS.1413 or g.213837.CDS.387 or g.213837.CDS.4326)

87. Glycyl-L-methionine transport via ABC system
   ATP [cytosol] + Glycyl-L-methionine [extracellular space] + H2O [cytosol] -> ADP [cytosol] + Glycyl-L-methionine [cytosol] + H+ [cytosol] + phosphate [cytosol]
   Genes: (g.213837.CDS.3567 or g.213837.CDS.5097 or g.213837.CDS.617 or g.213837.CDS.4553) or (g.213837.CDS.623 or g.213837.CDS.4864 or g.213837.CDS.5212 or g.213837.CDS.1449 or g.213837.CDS.3332 or g.213837.CDS.4414 or g.213837.CDS.3494) or (g.213837.CDS.519 or g.213837.CDS.5173 or g.213837.CDS.4782 or g.213837.CDS.3885) or (g.213837.CDS.4845 or g.213837.CDS.3784 or g.213837.CDS.5592 or g.213837.CDS.5189 or g.213837.CDS.1906 or g.213837.CDS.4697 or g.213837.CDS.5622 or g.213837.CDS.4259 or g.213837.CDS.5180 or g.213837.CDS.1179 or g.213837.CDS.3982 or g.213837.CDS.743 or g.213837.CDS.1413 or g.213837.CDS.387 or g.213837.CDS.4326)

88. Glycyl-L-phenylalanine transport via ABC system
   ATP [cytosol] + Glycylphenylalanine [extracellular space] + H2O [cytosol] -> ADP [cytosol] + Glycylphenylalanine [cytosol] + H+ [cytosol] + phosphate [cytosol]
   Genes: (g.213837.CDS.5097 or g.213837.CDS.617 or g.213837.CDS.4553 or g.213837.CDS.3567) or (g.213837.CDS.3494 or g.213837.CDS.4414 or g.213837.CDS.4864 or g.213837.CDS.5212 or g.213837.CDS.623 or g.213837.CDS.1449 or g.213837.CDS.3332) or (g.213837.CDS.3885 or g.213837.CDS.4782 or g.213837.CDS.5173 or g.213837.CDS.519) or (g.213837.CDS.5180 or g.213837.CDS.3982 or g.213837.CDS.1179 or g.213837.CDS.1413 or g.213837.CDS.387 or g.213837.CDS.743 or g.213837.CDS.4326 or g.213837.CDS.5592 or g.213837.CDS.3784 or g.213837.CDS.4845 or g.213837.CDS.1906 or g.213837.CDS.4697 or g.213837.CDS.5189 or g.213837.CDS.4259 or g.213837.CDS.5622)

89. Glycyl-L-proline transport via ABC system
   ATP [cytosol] + Glycylproline [extracellular space] + H2O [cytosol] -> ADP [cytosol] + Glycylproline [cytosol] + H+ [cytosol] + phosphate [cytosol]
   Genes: (g.213837.CDS.3567 or g.213837.CDS.617 or g.213837.CDS.5097 or g.213837.CDS.4553) or (g.213837.CDS.3332 or g.213837.CDS.5212 or g.213837.CDS.4864 or g.213837.CDS.623 or g.213837.CDS.1449 or g.213837.CDS.4414 or g.213837.CDS.3494) or (g.213837.CDS.519 or g.213837.CDS.4782 or g.213837.CDS.5173 or g.213837.CDS.3885) or (g.213837.CDS.5180 or g.213837.CDS.1179 or g.213837.CDS.3982 or g.213837.CDS.743 or g.213837.CDS.387 or g.213837.CDS.1413 or g.213837.CDS.4326 or g.213837.CDS.4845 or g.213837.CDS.3784 or g.213837.CDS.5592 or g.213837.CDS.5189 or g.213837.CDS.1906 or g.213837.CDS.4697 or g.213837.CDS.5622 or g.213837.CDS.4259)

90. Glycyl-L-tyrosine transport via ABC system
   ATP [cytosol] + Glycyl-L-tyrosine [extracellular space] + H2O [cytosol] -> ADP [cytosol] + Glycyl-L-tyrosine [cytosol] + H+ [cytosol] + phosphate [cytosol]
   Genes: (g.213837.CDS.5097 or g.213837.CDS.617 or g.213837.CDS.4553 or g.213837.CDS.3567) or (g.213837.CDS.4414 or g.213837.CDS.3494 or g.213837.CDS.5212 or g.213837.CDS.4864 or g.213837.CDS.623 or g.213837.CDS.1449 or g.213837.CDS.3332) or (g.213837.CDS.5173 or g.213837.CDS.4782 or g.213837.CDS.3885 or g.213837.CDS.519) or (g.213837.CDS.4845 or g.213837.CDS.3784 or g.213837.CDS.5592 or g.213837.CDS.5189 or g.213837.CDS.4697 or g.213837.CDS.1906 or g.213837.CDS.5622 or g.213837.CDS.4259 or g.213837.CDS.5180 or g.213837.CDS.3982 or g.213837.CDS.1179 or g.213837.CDS.743 or g.213837.CDS.387 or g.213837.CDS.1413 or g.213837.CDS.4326)

91. Glycine Reversible Transport via Proton Symport
   Glycine [extracellular space] + H+ [extracellular space] <-> Glycine [cytosol] + H+ [cytosol]
   Genes: g.213837.CDS.3152

92. guanine transport in via proton symport
   Guanine [extracellular space] + H+ [extracellular space] -> Guanine [cytosol] + H+ [cytosol]

93. H2O Transport via Diffusion
   H2O [extracellular space] <-> H2O [cytosol]

94. Heme transport via ABC system, EC 3.6.3.41
   ATP [cytosol] + H2O [cytosol] + Protoheme [extracellular space] -> ADP [cytosol] + H+ [cytosol] + Protoheme [cytosol] + phosphate [cytosol]

95. hexanesulfonate transport via ABC system
   ATP [cytosol] + H2O [cytosol] + hexanesulfonate [extracellular space] -> ADP [cytosol] + H+ [cytosol] + hexanesulfonate [cytosol] + phosphate [cytosol]
   Genes: g.213837.CDS.603 and g.213837.CDS.877 and g.213837.CDS.344

96. Mercury (Hg+2) ABC transporter
   ATP [cytosol] + H2O [cytosol] + Hg2+ [cytosol] -> ADP [cytosol] + H+ [cytosol] + Hg2+ [extracellular space] + phosphate [cytosol]
   Genes: g.213837.CDS.864 or g.213837.CDS.1890

97. Hypoxanthine transport irreversible
   Hypoxanthine [extracellular space] -> Hypoxanthine [cytosol]
   Genes: g.213837.CDS.3853

98. L-isoleucine transport via ABC system
   ATP [cytosol] + H2O [cytosol] + L-isoleucine [extracellular space] -> ADP [cytosol] + H+ [cytosol] + L-isoleucine [cytosol] + phosphate [cytosol]
   Genes: g.213837.CDS.1957 or g.213837.CDS.1937 or g.213837.CDS.1666 or g.213837.CDS.1647 or g.213837.CDS.1545

99. L-isoleucine reversible transport via proton symport
   H+ [extracellular space] + L-isoleucine [extracellular space] <-> H+ [cytosol] + L-isoleucine [cytosol]
   Genes: g.213837.CDS.5182 or g.213837.CDS.3072 or g.213837.CDS.3275 or g.213837.CDS.3674 or g.213837.CDS.1522 or g.213837.CDS.4577

100. Inosine Transport in via Proton Symport, Reversible
   H+ [extracellular space] + Inosine [extracellular space] <-> H+ [cytosol] + Inosine [cytosol]
   Genes: g.213837.CDS.108 or g.213837.CDS.1802 or g.213837.CDS.867 or g.213837.CDS.91 or g.213837.CDS.1424 or g.213837.CDS.1562 or g.213837.CDS.747

101. isethionate transport via ABC system
   ATP [cytosol] + H2O [cytosol] + Isethionic acid [extracellular space] -> ADP [cytosol] + H+ [cytosol] + Isethionic acid [cytosol] + phosphate [cytosol]
   Genes: g.213837.CDS.877 and g.213837.CDS.603 and g.213837.CDS.344

102. L-cysteate transport via ABC system
   L-cysteate(1-) [extracellular space] + ATP [cytosol] + H2O [cytosol] -> L-cysteate(1-) [cytosol] + ADP [cytosol] + H+ [cytosol] + phosphate [cytosol]
   Genes: g.213837.CDS.344 and g.213837.CDS.877 and g.213837.CDS.603

103. L-leucine transport via ABC system
   ATP [cytosol] + H2O [cytosol] + L-leucine [extracellular space] -> ADP [cytosol] + H+ [cytosol] + L-leucine [cytosol] + phosphate [cytosol]
   Genes: g.213837.CDS.1957 or g.213837.CDS.1937 or g.213837.CDS.1666 or g.213837.CDS.1647 or g.213837.CDS.1545

104. L-leucine reversible transport via proton symport
   H+ [extracellular space] + L-leucine [extracellular space] <-> H+ [cytosol] + L-leucine [cytosol]
   Genes: g.213837.CDS.5182 or g.213837.CDS.3072 or g.213837.CDS.3674 or g.213837.CDS.3275 or g.213837.CDS.1522 or g.213837.CDS.4577

105. L-kynurenine transport in via proton symport reversible
   L-kynurenine [extracellular space] + H+ [extracellular space] <-> L-kynurenine [cytosol] + H+ [cytosol]

106. maltohexaose transport via ABC system
   ATP [cytosol] + H2O [cytosol] + Maltohexaose [extracellular space] -> ADP [cytosol] + H+ [cytosol] + Maltohexaose [cytosol] + phosphate [cytosol]
   Genes: g.213837.CDS.3651 or g.213837.CDS.3350 or g.213837.CDS.3517

107. Maltotriose transport via ABC system, EC 3.6.3
   ATP [cytosol] + H2O [cytosol] + maltotriose [extracellular space] -> ADP [cytosol] + H+ [cytosol] + maltotriose [cytosol] + phosphate [cytosol]
   Genes: g.213837.CDS.3651 and g.213837.CDS.3350 and g.213837.CDS.3517 and unknown gene

108. maltose transport via ABC system, EC 3.6.3.19
   ATP [cytosol] + H2O [cytosol] + Maltose [extracellular space] -> ADP [cytosol] + H+ [cytosol] + Maltose [cytosol] + phosphate [cytosol]
   Genes: g.213837.CDS.3428 or (g.213837.CDS.3517 and g.213837.CDS.3350 and g.213837.CDS.3651)

109. maltose transport via PEP:Pyr PTS
   Maltose [extracellular space] + Phosphoenolpyruvate [cytosol] -> Maltose 6-phosphate [cytosol] + Pyruvate [cytosol]
   Genes: g.213837.CDS.3616 and unknown gene and g.213837.CDS.2520 and g.213837.CDS.3616

110. D-mannose transport via PEP:Pyr PTS
   D-Mannose [extracellular space] + Phosphoenolpyruvate [cytosol] -> D-Mannose 6-phosphate [cytosol] + Pyruvate [cytosol]
   Genes: unknown genes and g.213837.CDS.2520 and unknown genes

111. L-methionyl-L-alanine transport via ABC system
   ATP [cytosol] + H2O [cytosol] + L-methionyl-L-alanine [extracellular space] -> ADP [cytosol] + H+ [cytosol] + L-methionyl-L-alanine [cytosol] + phosphate [cytosol]
   Genes: (g.213837.CDS.3567 or g.213837.CDS.617 or g.213837.CDS.5097 or g.213837.CDS.4553) or (g.213837.CDS.4414 or g.213837.CDS.3494 or g.213837.CDS.3332 or g.213837.CDS.4864 or g.213837.CDS.5212 or g.213837.CDS.623 or g.213837.CDS.1449) or (g.213837.CDS.4782 or g.213837.CDS.5173 or g.213837.CDS.3885 or g.213837.CDS.519) or (g.213837.CDS.387 or g.213837.CDS.1413 or g.213837.CDS.743 or g.213837.CDS.4326 or g.213837.CDS.5180 or g.213837.CDS.1179 or g.213837.CDS.3982 or g.213837.CDS.1906 or g.213837.CDS.4697 or g.213837.CDS.5189 or g.213837.CDS.4259 or g.213837.CDS.5622 or g.213837.CDS.3784 or g.213837.CDS.5592 or g.213837.CDS.4845)

112. D-methionine transport via ABC system
   ATP [cytosol] + H2O [cytosol] + D-Methionine [extracellular space] -> ADP [cytosol] + H+ [cytosol] + D-Methionine [cytosol] + phosphate [cytosol]
   Genes: (g.213837.CDS.894 or g.213837.CDS.4713 or g.213837.CDS.5529) and unknown gene and (g.213837.CDS.627 or g.213837.CDS.4163 or g.213837.CDS.584 or g.213837.CDS.5730)

113. L-methionine S-oxide transport via ABC system
   ATP [cytosol] + H2O [cytosol] + L-Methionine Sulfoxide [extracellular space] -> ADP [cytosol] + H+ [cytosol] + L-Methionine Sulfoxide [cytosol] + phosphate [cytosol]
   Genes: (g.213837.CDS.5529 or g.213837.CDS.894 or g.213837.CDS.4713) and unknown gene and (g.213837.CDS.4163 or g.213837.CDS.584 or g.213837.CDS.627 or g.213837.CDS.5730)

114. L-methionine R-oxide transport via ABC system
   ATP [cytosol] + H2O [cytosol] + L-methionine-R-sulfoxide [extracellular space] -> ADP [cytosol] + H+ [cytosol] + L-methionine-R-sulfoxide [cytosol] + phosphate [cytosol]
   Genes: (g.213837.CDS.4713 or g.213837.CDS.894 or g.213837.CDS.5529) and (g.213837.CDS.5730 or g.213837.CDS.627 or g.213837.CDS.4163 or g.213837.CDS.584) and unknown gene

115. L-methionine transport via ABC system
   ATP [cytosol] + H2O [cytosol] + L-methionine [extracellular space] -> ADP [cytosol] + H+ [cytosol] + L-methionine [cytosol] + phosphate [cytosol]
   Genes: (g.213837.CDS.5529 or g.213837.CDS.4713 or g.213837.CDS.894) and unknown gene and (g.213837.CDS.5730 or g.213837.CDS.584 or g.213837.CDS.4163 or g.213837.CDS.627)

116. Menaquinone Secretion/ Uptake (Menaquinone 8)
   Menaquinone 8 [cytosol] <-> Menaquinone 8 [extracellular space]

117. mannitol transport via PEP:Pyr PTS
   D-Mannitol [extracellular space] + Phosphoenolpyruvate [cytosol] -> D-Mannitol 1-phosphate [cytosol] + Pyruvate [cytosol]
   Genes: unknown genes and g.213837.CDS.2520 and unknown gene

118. manganese transport in via proton symport
   H+ [extracellular space] + Mn2+ [extracellular space] -> H+ [cytosol] + Mn2+ [cytosol]
   Genes: g.213837.CDS.1341

119. molybdate transport via ABC system, EC 3.6.3.29
   ATP [cytosol] + H2O [cytosol] + Molybdate [extracellular space] -> ADP [cytosol] + H+ [cytosol] + Molybdate [cytosol] + phosphate [cytosol]
   Genes: g.213837.CDS.5385

120. MOPS transport via ABC system
   ATP [cytosol] + H2O [cytosol] + 3-(n-Morpholino)Propanesulfonic Acid [extracellular space] -> ADP [cytosol] + H+ [cytosol] + 3-(n-Morpholino)Propanesulfonic Acid [cytosol] + phosphate [cytosol]
   Genes: g.213837.CDS.344 and g.213837.CDS.603 and g.213837.CDS.877

121. Menaquinone 7 secretion
   Menaquinone 7 [cytosol] -> Menaquinone 7 [extracellular space]

122. methanesulfonate transport via ABC system (periplasm)
   ATP [cytosol] + H2O [cytosol] + methanesulfonate [extracellular space] -> ADP [cytosol] + H+ [cytosol] + methanesulfonate [cytosol] + phosphate [cytosol]
   Genes: g.213837.CDS.344 and g.213837.CDS.603 and g.213837.CDS.877

123. sodium transport out via proton antiport
   H+ [extracellular space] + Sodium [cytosol] -> H+ [cytosol] + Sodium [extracellular space]
   Genes: (g.213837.CDS.258 or g.213837.CDS.2540 or g.213837.CDS.1584) or ((g.213837.CDS.2540 or g.213837.CDS.1584 or g.213837.CDS.258) and g.213837.CDS.355)

124. Transport of Ammonium ion, EC 3.2.1.18
   Ammonium [extracellular space] <-> Ammonium [cytosol]

125. NMN permease
   NMN [extracellular space] -> NMN [cytosol]
   Genes: g.213837.CDS.5514

126. nitrite transport in via proton symport, reversible
   H+ [extracellular space] + Nitrite [extracellular space] <-> H+ [cytosol] + Nitrite [cytosol]
   Genes: g.213837.CDS.3574 or g.213837.CDS.2042

127. nitrate transport in via proton symport
   H+ [extracellular space] + Nitrate [extracellular space] -> H+ [cytosol] + Nitrate [cytosol]
   Genes: g.213837.CDS.3574

128. O2 Transport (Diffusion)
   O2 [extracellular space] <-> O2 [cytosol]

129. Oxalate secretion by diffusion
   oxalate(2-) [cytosol] -> oxalate(2-) [extracellular space]

130. Lead (Pb+2) ABC transporter
   ATP [cytosol] + H2O [cytosol] + Lead [cytosol] -> ADP [cytosol] + H+ [cytosol] + Lead [extracellular space] + phosphate [cytosol]
   Genes: g.213837.CDS.864 or g.213837.CDS.1890

131. L-phenylalanine reversible transport via proton symport
   H+ [extracellular space] + L-phenylalanine [extracellular space] <-> H+ [cytosol] + L-phenylalanine [cytosol]

132. phosphate transport via ABC system, EC 3.6.3.27
   ATP [cytosol] + H2O [cytosol] + phosphate [extracellular space] -> ADP [cytosol] + H+ [cytosol] + 2 phosphate [cytosol]
   Genes: g.213837.CDS.2187 and (g.213837.CDS.2216 or g.213837.CDS.2038) and (g.213837.CDS.2326 or g.213837.CDS.2132) and (g.213837.CDS.2878 or g.213837.CDS.2035)

133. PIt6b irreversible
   H+ [extracellular space] + phosphate [extracellular space] -> H+ [cytosol] + phosphate [cytosol]
   Genes: g.213837.CDS.4995

134. PIt7ir
   3 Sodium [extracellular space] + phosphate [extracellular space] -> 3 Sodium [cytosol] + phosphate [cytosol]
   Genes: g.213837.CDS.4485

135. Pantothenate sodium symporter
   Sodium [extracellular space] + (R)-Pantothenate [extracellular space] -> Sodium [cytosol] + (R)-Pantothenate [cytosol]
   Genes: g.213837.CDS.2701 or g.213837.CDS.406

136. Diphosphate exporter
   Diphosphate [cytosol] -> Diphosphate [extracellular space]
   Genes: g.213837.CDS.4995

137. Transport of Proline via Pat4
   L-proline [extracellular space] <-> L-proline [cytosol]
   Genes: g.213837.CDS.5289

138. L proline transport in via proton symport
   H+ [extracellular space] + L-proline [extracellular space] -> H+ [cytosol] + L-proline [cytosol]
   Genes: g.213837.CDS.5289

139. Na+/Proline-L Symporter
   Sodium [extracellular space] + L-proline [extracellular space] -> Sodium [cytosol] + L-proline [cytosol]
   Genes: g.213837.CDS.2730

140. Putrescine-ABC transport, EC 3.6.3.31
   ATP [cytosol] + H2O [cytosol] + Putrescine [extracellular space] -> ADP [cytosol] + H+ [cytosol] + phosphate [cytosol] + Putrescine [cytosol]
   Genes: unknown genes and g.213837.CDS.2931 and g.213837.CDS.2337 and g.213837.CDS.2027 and g.213837.CDS.2231 and unknown gene

141. Pyridoxamine transport via ECF transporter
   ATP [cytosol] + H2O [cytosol] + Pyridoxamine [extracellular space] -> ADP [cytosol] + H+ [cytosol] + phosphate [cytosol] + Pyridoxamine [cytosol]

142. Pyridoxine transport via ECF transporter
   ATP [cytosol] + H2O [cytosol] + Pyridoxine [extracellular space] -> ADP [cytosol] + H+ [cytosol] + phosphate [cytosol] + Pyridoxine [cytosol]

143. Pyridoxal transport via ECF transporter
   ATP [cytosol] + H2O [cytosol] + Pyridoxal [extracellular space] -> ADP [cytosol] + H+ [cytosol] + phosphate [cytosol] + Pyridoxal [cytosol]

144. riboflavin transport in via proton symport reversible
   H+ [extracellular space] + Riboflavin [extracellular space] <-> H+ [cytosol] + Riboflavin [cytosol]
   Genes: g.213837.CDS.2819

145. salicin transport via PEP:Pyr PTS
   Phosphoenolpyruvate [cytosol] + Salicin [extracellular space] -> Pyruvate [cytosol] + Salicin 6-phosphate [cytosol]
   Genes: unknown genes and g.213837.CDS.2520 and unknown genes

146. D sorbitol transport via PEPPyr PTS
   Phosphoenolpyruvate [cytosol] + D-glucitol [extracellular space] -> Pyruvate [cytosol] + D-Sorbitol 6-phosphate [cytosol]
   Genes: unknown genes and g.213837.CDS.2520 and unknown genes

147. L-serine reversible transport via proton symport
   H+ [extracellular space] + L-serine [extracellular space] <-> H+ [cytosol] + L-serine [cytosol]
   Genes: g.213837.CDS.3152 or (g.213837.CDS.3023 or g.213837.CDS.5235 or g.213837.CDS.3747 or g.213837.CDS.3360)

148. sulfate transport in via proton symport
   H+ [extracellular space] + sulfate [extracellular space] <-> H+ [cytosol] + sulfate [cytosol]
   Genes: g.213837.CDS.3875 or g.213837.CDS.1638 or g.213837.CDS.1591

149. spermidine transport via ABC system, EC 3.6.3.31
   ATP [cytosol] + H2O [cytosol] + Spermidine [extracellular space] -> ADP [cytosol] + H+ [cytosol] + phosphate [cytosol] + Spermidine [cytosol]
   Genes: unknown gene and g.213837.CDS.2027 and g.213837.CDS.2231 and unknown genes and g.213837.CDS.2931 and g.213837.CDS.2337

150. succinate transport via proton symport
   H+ [extracellular space] + Succinate [extracellular space] <-> H+ [cytosol] + Succinate [cytosol]

151. sucrose transport via PEP:Pyr PTS, EC 2.7.1.69
   Phosphoenolpyruvate [cytosol] + Sucrose [extracellular space] -> Pyruvate [cytosol] + Sucrose 6-phosphate [cytosol]
   Genes: unknown gene and g.213837.CDS.2520 and unknown genes

152. sulfoacetate transport via ABC system
   ATP [cytosol] + H2O [cytosol] + sulfoacetate [extracellular space] -> ADP [cytosol] + H+ [cytosol] + phosphate [cytosol] + sulfoacetate [cytosol]
   Genes: g.213837.CDS.344 and g.213837.CDS.603 and g.213837.CDS.877

153. sulfate transport via ABC system, EC 3.6.3.25
   ATP [cytosol] + H2O [cytosol] + sulfate [extracellular space] -> ADP [cytosol] + H+ [cytosol] + phosphate [cytosol] + sulfate [cytosol]
   Genes: unknown gene and g.213837.CDS.1486 and g.213837.CDS.1732 and g.213837.CDS.1132

154. taurine transport via ABC system, EC 3.6.3.36
   ATP [cytosol] + H2O [cytosol] + Taurine [extracellular space] -> ADP [cytosol] + H+ [cytosol] + phosphate [cytosol] + Taurine [cytosol]
   Genes: g.213837.CDS.344 and g.213837.CDS.603 and g.213837.CDS.877

155. Thymidine Transport in via Proton Symport Reversible
   H+ [extracellular space] + Thymidine [extracellular space] <-> H+ [cytosol] + Thymidine [cytosol]
   Genes: g.213837.CDS.867 or g.213837.CDS.1802 or g.213837.CDS.108 or g.213837.CDS.747 or g.213837.CDS.91 or g.213837.CDS.1424 or g.213837.CDS.1562

156. Thiamine Transport in via Proton Antiport
   H+ [cytosol] + Thiamin [extracellular space] <-> H+ [extracellular space] + Thiamin [cytosol]

157. trehalose transport via PEP:Pyr PTS, EC 2.7.1.69
   Phosphoenolpyruvate [cytosol] + Trehalose [extracellular space] -> Pyruvate [cytosol] + alpha,alpha-Trehalose 6-phosphate [cytosol]
   Genes: unknown gene and g.213837.CDS.3122 and g.213837.CDS.2520 and g.213837.CDS.3122

158. thiosulfate transport via ABC system, EC 3.6.3.25
   ATP [cytosol] + H2O [cytosol] + thiosulfate(2-) [extracellular space] -> ADP [cytosol] + H+ [cytosol] + phosphate [cytosol] + thiosulfate(2-) [cytosol]
   Genes: g.213837.CDS.1732

159. L-tyrosine reversible transport via proton symport
   H+ [extracellular space] + L-tyrosine [extracellular space] <-> H+ [cytosol] + L-tyrosine [cytosol]

160. uracil transport in via proton symport
   H+ [extracellular space] + uracil [extracellular space] -> H+ [cytosol] + uracil [cytosol]
   Genes: g.213837.CDS.4244

161. Uridine Transport in via Proton Symport Reversible
   H+ [extracellular space] + Uridine [extracellular space] <-> H+ [cytosol] + Uridine [cytosol]
   Genes: g.213837.CDS.108 or g.213837.CDS.1802 or g.213837.CDS.867 or g.213837.CDS.1424 or g.213837.CDS.91 or g.213837.CDS.1562 or g.213837.CDS.747

162. L-valine transport via ABC system
   ATP [cytosol] + H2O [cytosol] + L-valine [extracellular space] -> ADP [cytosol] + H+ [cytosol] + phosphate [cytosol] + L-valine [cytosol]
   Genes: g.213837.CDS.1957 or g.213837.CDS.1937 or g.213837.CDS.1666 or g.213837.CDS.1647 or g.213837.CDS.1545

163. L-valine reversible transport via proton symport
   H+ [extracellular space] + L-valine [extracellular space] <-> H+ [cytosol] + L-valine [cytosol]
   Genes: g.213837.CDS.5182 or g.213837.CDS.3674 or g.213837.CDS.3275 or g.213837.CDS.3072 or g.213837.CDS.1522 or g.213837.CDS.4577

164. xanthine transport in via proton symport
   H+ [extracellular space] + Xanthine [extracellular space] -> H+ [cytosol] + Xanthine [cytosol]
   Genes: g.213837.CDS.1017 or g.213837.CDS.3828 or g.213837.CDS.1765 or g.213837.CDS.2885

165. Major Facilitator (Mfs) Tcdb:2.A.18.6.3
   L-glutamate [extracellular space] + Sodium [extracellular space] -> L-glutamate [cytosol] + Sodium [cytosol]
   Genes: g.213837.CDS.4734 or g.213837.CDS.481

166. Major Facilitator(MFS) TCDB:2.A.1.14.6
   Chloride [extracellular space] <-> Chloride [cytosol]
   Genes: g.213837.CDS.1187

167. Copper transport via ABC system, EC 3.6.3.4
   ATP [cytosol] + Cu2+ [extracellular space] + H2O [cytosol] -> ADP [cytosol] + Cu2+ [cytosol] + H+ [cytosol] + phosphate [cytosol]
   Genes: g.213837.CDS.864 or g.213837.CDS.1890

168. Copper export via ATPase, EC 3.6.3, 3.6.3.4
   ATP [cytosol] + Cu2+ [cytosol] + H2O [cytosol] -> ADP [cytosol] + Cu2+ [extracellular space] + H+ [cytosol] + phosphate [cytosol]
   Genes: g.213837.CDS.1890 or g.213837.CDS.864

169. L-lysine reversible transport via proton symport
   H+ [extracellular space] + L-lysine [extracellular space] <-> H+ [cytosol] + L-lysine [cytosol]
   Genes: g.213837.CDS.2638 or g.213837.CDS.1954

170. L-lysine transport out via proton antiport (cytoplasm to extracellular)
   H+ [extracellular space] + L-lysine [cytosol] -> H+ [cytosol] + L-lysine [extracellular space]
   Genes: g.213837.CDS.5543 or g.213837.CDS.5693 or g.213837.CDS.3534 or g.213837.CDS.3349

171. malate-H+/na1[c]-lactate antiporter
   2 H+ [extracellular space] + L-lactate [cytosol] + L-malate [extracellular space] + Sodium [cytosol] <-> 2 H+ [cytosol] + L-lactate [extracellular space] + L-malate [cytosol] + Sodium [extracellular space]
   Genes: g.213837.CDS.504 or g.213837.CDS.2448

172. L-lactate reversible transport reversible
   L-lactate [extracellular space] <-> L-lactate [cytosol]

173. L-lactate reversible transport in via proton symport irreversible
   H+ [extracellular space] + L-lactate [extracellular space] -> H+ [cytosol] + L-lactate [cytosol]

174. Na+ lactate / malate H+ antiporter
   H+ [cytosol] + D-lactate [extracellular space] + L-malate [cytosol] + Sodium [extracellular space] <-> H+ [extracellular space] + D-lactate [cytosol] + L-malate [extracellular space] + Sodium [cytosol]
   Genes: g.213837.CDS.2448 or g.213837.CDS.504

175. na1[c]/malate symporter
   L-malate [extracellular space] + Sodium [extracellular space] <-> L-malate [cytosol] + Sodium [cytosol]
   Genes: g.213837.CDS.2448 or g.213837.CDS.504

176. magnesium transport via ABC system, EC 3.6.3.2
   ATP [cytosol] + H2O [cytosol] + magnesium [extracellular space] -> ADP [cytosol] + H+ [cytosol] + magnesium [cytosol] + phosphate [cytosol]

177. magnesium transport in/out via permease (no H+)
   magnesium [cytosol] <-> magnesium [extracellular space]
   Genes: g.213837.CDS.3253 or (g.213837.CDS.3261 or g.213837.CDS.1733 or g.213837.CDS.2533)

178. propionate transport in via proton symport irreversible
   H+ [extracellular space] + Propionate [extracellular space] -> H+ [cytosol] + Propionate [cytosol]

179. Propionate transport via proton symport reversible
   H+ [cytosol] + Propionate [cytosol] <-> H+ [extracellular space] + Propionate [extracellular space]

180. D-ribose transport out via ABC system
   ATP [cytosol] + H2O [cytosol] + D-ribose [cytosol] -> ADP [cytosol] + H+ [cytosol] + phosphate [cytosol] + D-ribose [extracellular space]
   Genes: g.213837.CDS.1571 and g.213837.CDS.1021 and g.213837.CDS.1178 and g.213837.CDS.1490

181. D-ribose transport via ABC system, EC 3.6.3.17
   ATP [cytosol] + H2O [cytosol] + D-ribose [extracellular space] -> ADP [cytosol] + H+ [cytosol] + phosphate [cytosol] + D-ribose [cytosol]
   Genes: g.213837.CDS.1178 and g.213837.CDS.1490 and g.213837.CDS.1021 and g.213837.CDS.1571